A KEGG organism pathway
Organism: Blautia massiliensis (Prokaryotes > Bacteria > Clostridia > Blautia)
Projected from a reference pathway through KEGG orthologs, so not all of it need apply to this organism.

Reaction sequence 1 (genes listed for only part of it)
Step 1: CO2 + D-Ribulose 1,5-bisphosphate => 3-Phospho-D-glycerate. Reaction R00024. No gene is listed for this step.
Step 2: 3-Phospho-D-glycerate => 3-Phospho-D-glyceroyl phosphate. ATP + 3-Phospho-D-glycerate <=> ADP + 3-Phospho-D-glyceroyl phosphate (R01512, EC 2.7.2.3). Catalysed by phosphoglycerate kinase: LK422_12605.
Step 3: 3-Phospho-D-glyceroyl phosphate => D-Glyceraldehyde 3-phosphate. D-Glyceraldehyde 3-phosphate + Orthophosphate + NAD+ <=> 3-Phospho-D-glyceroyl phosphate + NADH + H+ (R01061, EC 1.2.1.12). Catalysed by glyceraldehyde 3-phosphate dehydrogenase (phosphorylating): gap (LK422_12610).
Step 4: D-Glyceraldehyde 3-phosphate <=> Glycerone phosphate (R01015, EC 5.3.1.1). Catalysed by triosephosphate isomerase (TIM): tpiA (LK422_12600).
Step 5: D-Glyceraldehyde 3-phosphate + Glycerone phosphate => D-Fructose 1,6-bisphosphate. D-Fructose 1,6-bisphosphate <=> Glycerone phosphate + D-Glyceraldehyde 3-phosphate (R01068, EC 4.1.2.13). Catalysed by fructose-bisphosphate aldolase, class II: LK422_04465, LK422_11315, fba (LK422_11945).
Step 6: D-Fructose 1,6-bisphosphate => D-Fructose 6-phosphate. D-Fructose 1,6-bisphosphate + H2O <=> D-Fructose 6-phosphate + Orthophosphate (R00762, EC 3.1.3.11). Catalysed by fructose-1,6-bisphosphatase III: LK422_11745.
Step 7: D-Fructose 6-phosphate + D-Glyceraldehyde 3-phosphate <=> D-Erythrose 4-phosphate + D-Xylulose 5-phosphate (R01067, EC 2.2.1.1). Catalysed by transketolase: LK422_02560, LK422_02565.
Step 8: D-Erythrose 4-phosphate + Glycerone phosphate => Sedoheptulose 1,7-bisphosphate. Sedoheptulose 1,7-bisphosphate <=> Glycerone phosphate + D-Erythrose 4-phosphate (R01829, EC 4.1.2.13). Catalysed by fructose-bisphosphate aldolase, class II: LK422_04465, LK422_11315, fba.
Step 9: From the product of step 7: D-Erythrose 4-phosphate + D-Fructose 6-phosphate => Sedoheptulose 7-phosphate + D-Glyceraldehyde 3-phosphate. Sedoheptulose 7-phosphate + D-Glyceraldehyde 3-phosphate <=> D-Erythrose 4-phosphate + D-Fructose 6-phosphate (R08575, EC 2.2.1.2). Catalysed by transaldolase: fsa (LK422_02555).
Step 10: From the product of step 8: Sedoheptulose 1,7-bisphosphate => Sedoheptulose 7-phosphate. Reaction R01845. No gene is listed for this step.
Step 11: Sedoheptulose 7-phosphate + D-Glyceraldehyde 3-phosphate <=> D-Ribose 5-phosphate + D-Xylulose 5-phosphate (R01641, EC 2.2.1.1). Catalysed by transketolase: LK422_02560, LK422_02565.
Step 12: D-Ribose 5-phosphate <=> D-Ribulose 5-phosphate (R01056, EC 5.3.1.6). Catalysed by ribose 5-phosphate isomerase B: rpiB (LK422_04610).
Step 13: From the product of step 11: D-Xylulose 5-phosphate => D-Ribulose 5-phosphate. D-Ribulose 5-phosphate <=> D-Xylulose 5-phosphate (R01529, EC 5.1.3.1). Catalysed by ribulose-phosphate 3-epimerase: rpe (LK422_14395).
Step 14: D-Ribulose 5-phosphate => D-Ribulose 1,5-bisphosphate. Reaction R01523. No gene is listed for this step.

Further reactions
  Oxaloacetate => Phosphoenolpyruvate. ATP + Oxaloacetate <=> ADP + Phosphoenolpyruvate + CO2 (R00341, EC 4.1.1.49). Catalysed by phosphoenolpyruvate carboxykinase (ATP): pckA (LK422_13830).

Name of this pathway: Carbon fixation in photosynthetic organisms - Blautia massiliensis
KEGG pathway bmas00710
Class: Metabolism > Energy metabolism
